Sulfur metabolism in Paracoccus aminovorans HPD 2
Subsystem of EMBL GEMs Paracoccus aminovorans HPD 2, a genome-scale metabolic model of Paracoccus aminovorans HPD 2. It holds 4 reactions and 5 genes.
The model file names no subsystems; reactions are grouped by the subsystem or pathway that their identifiers have in BiGG, VMH, KEGG or MetaCyc, so a group may be only a fragment of its pathway.

1. Adenosine 5'-phosphosulfate reductase;, EC 1.8.4.10
   Adenosine 5'-phosphosulfate + Reduced thioredoxin => AMP + 2 H+ + Sulfite + Oxidized thioredoxin  (cytosol)
   Genes: WP_062561700.1

2. Sulfite reductase (NADPH2), EC 1.8.1.2
   5 H+ + 3 Nicotinamide adenine dinucleotide phosphate - reduced + Sulfite => 3 H2O + Hydrogen sulfide + 3 Nicotinamide adenine dinucleotide phosphate  (cytosol)
   Genes: WP_062561701.1 and WP_082724849.1

3. FMNH2 dependent monooxygenase
   Reduced FMN + O2 + Taurine => Aminoacetaldehyde + FMN + H+ + H2O + Sulfite  (cytosol)
   Genes: WP_062562037.1

4. Aminoacetaldehyde oxidation
   Aminoacetaldehyde + H2O + Nicotinamide adenine dinucleotide => Glycine + 2 H+ + Nicotinamide adenine dinucleotide - reduced  (cytosol)
   Genes: WP_062561340.1